MapMan bin: Cell wall organisation > sporopollenin > biosynthesis > hydroxyalkyl alpha-pyrone synthase
Species: Tripterygium wilfordii
Database: MapMan bin assignment (PLAZA 5.0)
Identifier: 21.8.1.5
Parent bin: Cell wall organisation > sporopollenin > biosynthesis

Genes assigned to this bin (4):
- TWI14G0059
- TWI31G0864
- TWI59G0824
- TWI79G1133
